Porphyrin metabolism - Streptomyces spongiicola
KEGG pathway sspo00860
Organism: Streptomyces spongiicola (Prokaryotes > Bacteria > Actinomycetota > Streptomyces)
The steps and any description are KEGG's general ones. This genome's genes are matched to them by orthology.
Class: Metabolism > Metabolism of cofactors and vitamins

Porphyrins are a group of chemical compounds with the backbone ring structure consisting of four linked pyrrole units. Metal complexes of porphyrins, as well as those of corrinoids with the one-carbon shorter ring structure, play important biological roles. They include iron-containing heme, magnesium-containing chlorophyll, nickel-containing coenzyme F430 and cobalt-containing cobamide (such as vitamin B12 coenzyme) as shown in this map.

[Heme biosynthesis, plants and bacteria, glutamate => heme (module M00121, complete in this genome)]
Step 1: L-Glutamate => L-Glutamyl-tRNA(Glu). tRNA(Glu) + L-Glutamate + ATP <=> L-Glutamyl-tRNA(Glu) + Diphosphate + AMP (R05578, EC 6.1.1.17). Catalysed by glutamyl-tRNA synthetase: DDQ41_20680.
Step 2: L-Glutamyl-tRNA(Glu) => (S)-4-Amino-5-oxopentanoate. L-Glutamyl-tRNA(Glu) + NADPH + H+ <=> (S)-4-Amino-5-oxopentanoate + tRNA(Glu) + NADP+ (R04109, EC 1.2.1.70). Catalysed by glutamyl-tRNA reductase: DDQ41_18235.
Step 3: (S)-4-Amino-5-oxopentanoate => 5-Aminolevulinate. 5-Aminolevulinate <=> (S)-4-Amino-5-oxopentanoate (R02272, EC 5.4.3.8). Catalysed by glutamate-1-semialdehyde 2,1-aminomutase: hemL (DDQ41_18345).
Step 4: 5-Aminolevulinate => Porphobilinogen. 2 5-Aminolevulinate <=> Porphobilinogen + 2 H2O (R00036, EC 4.2.1.24). Catalysed by porphobilinogen synthase: DDQ41_18250.
Step 5: Porphobilinogen => Hydroxymethylbilane. 4 Porphobilinogen + H2O <=> Hydroxymethylbilane + 4 Ammonia (R00084, EC 2.5.1.61). Catalysed by hydroxymethylbilane synthase: DDQ41_18240.
Step 6: Hydroxymethylbilane => Uroporphyrinogen III. Hydroxymethylbilane <=> Uroporphyrinogen III + H2O (R03165, EC 4.2.1.75). Catalysed by uroporphyrinogen-III synthase: DDQ41_08305; uroporphyrinogen III methyltransferase / synthase: DDQ41_18245.
Step 7: Uroporphyrinogen III => Coproporphyrinogen III. Uroporphyrinogen III <=> Coproporphyrinogen III + 4 CO2 (R03197, EC 4.1.1.37). Catalysed by uroporphyrinogen decarboxylase: DDQ41_26095.
Step 8: Coproporphyrinogen III => Protoporphyrinogen IX. Coproporphyrinogen III + 2 S-Adenosyl-L-methionine <=> Protoporphyrinogen IX + 2 CO2 + 2 L-Methionine + 2 5'-Deoxyadenosine (R06895, EC 1.3.98.3). Catalysed by oxygen-independent coproporphyrinogen III oxidase: DDQ41_28570.
Step 9: Protoporphyrinogen IX => Protoporphyrin. Protoporphyrinogen IX + 3 Oxygen <=> Protoporphyrin + 3 Hydrogen peroxide (R03222, EC 1.3.3.4). Catalysed by protoporphyrinogen/coproporphyrinogen III oxidase: hemG (DDQ41_26110).
Step 10: Protoporphyrin => Heme. Protoporphyrin + Fe2+ <=> Heme + 2 H+ (R00310, EC 4.98.1.1). Catalysed by protoporphyrin/coproporphyrin ferrochelatase: DDQ41_24635.

[Heme biosynthesis, bacteria, glutamyl-tRNA => coproporphyrin III => heme (module M00926, complete in this genome)]
Step 1: L-Glutamyl-tRNA(Glu) => (S)-4-Amino-5-oxopentanoate. Reaction R04109 (DDQ41_18235), as in step 2 of module M00121.
Step 2: (S)-4-Amino-5-oxopentanoate => 5-Aminolevulinate. Reaction R02272 (hemL), as in step 3 of module M00121.
Step 3: 5-Aminolevulinate => Porphobilinogen. Reaction R00036 (DDQ41_18250), as in step 4 of module M00121.
Step 4: Porphobilinogen => Hydroxymethylbilane. Reaction R00084 (DDQ41_18240), as in step 5 of module M00121.
Step 5: Hydroxymethylbilane => Uroporphyrinogen III. Reaction R03165 (DDQ41_08305, DDQ41_18245), as in step 6 of module M00121.
Step 6: Uroporphyrinogen III => Coproporphyrinogen III. Reaction R03197 (DDQ41_26095), as in step 7 of module M00121.
Step 7: Coproporphyrinogen III => Coproporphyrin III. Coproporphyrinogen III + 3 Oxygen <=> Coproporphyrin III + 3 Hydrogen peroxide (R04178, EC 1.3.3.15). Catalysed by protoporphyrinogen/coproporphyrinogen III oxidase: hemG.
Step 8: Coproporphyrin III => Fe-coproporphyrin III. Fe-coproporphyrin III + 2 H+ <=> Coproporphyrin III + Fe2+ (R11329, EC 4.99.1.9). Catalysed by protoporphyrin/coproporphyrin ferrochelatase: DDQ41_24635.
Step 9: Fe-coproporphyrin III => Heme. Fe-coproporphyrin III + 2 Hydrogen peroxide <=> Heme + 2 CO2 + 4 H2O (R11522, EC 1.3.98.5). Catalysed by hydrogen peroxide-dependent heme synthase: DDQ41_26115.

[Siroheme biosynthesis, glutamyl-tRNA => siroheme (module M00846, complete in this genome)]
Step 1: L-Glutamyl-tRNA(Glu) => (S)-4-Amino-5-oxopentanoate. Reaction R04109 (DDQ41_18235), as in step 2 of module M00121.
Step 2: (S)-4-Amino-5-oxopentanoate => 5-Aminolevulinate. Reaction R02272 (hemL), as in step 3 of module M00121.
Step 3: 5-Aminolevulinate => Porphobilinogen. Reaction R00036 (DDQ41_18250), as in step 4 of module M00121.
Step 4: Porphobilinogen => Hydroxymethylbilane. Reaction R00084 (DDQ41_18240), as in step 5 of module M00121.
Step 5: Hydroxymethylbilane => Uroporphyrinogen III. Reaction R03165 (DDQ41_08305, DDQ41_18245), as in step 6 of module M00121.
Step 6: Uroporphyrinogen III => Precorrin 2. 2 S-Adenosyl-L-methionine + Uroporphyrinogen III <=> 2 S-Adenosyl-L-homocysteine + Precorrin 2 (R03194, EC 2.1.1.107). Catalysed by uroporphyrin-III C-methyltransferase / precorrin-2 dehydrogenase / sirohydrochlorin ferrochelatase: cobA (DDQ41_01295); uroporphyrinogen III methyltransferase / synthase: DDQ41_18245.
Step 7: Precorrin 2 => Sirohydrochlorin. Precorrin 2 + NAD+ <=> Sirohydrochlorin + NADH + H+ (R03947, EC 1.3.1.76). Catalysed by uroporphyrin-III C-methyltransferase / precorrin-2 dehydrogenase / sirohydrochlorin ferrochelatase: cobA.
Step 8: Sirohydrochlorin => Siroheme. Siroheme + 2 H+ <=> Fe2+ + Sirohydrochlorin (R02864, EC 4.99.1.4). Catalysed by uroporphyrin-III C-methyltransferase / precorrin-2 dehydrogenase / sirohydrochlorin ferrochelatase: cobA.

[Cobalamin biosynthesis, aerobic, uroporphyrinogen III => precorrin 2 => cobyrinate a,c-diamide (module M00925, partly present)]
Step 1: Uroporphyrinogen III => Precorrin 2. Reaction R03194 (cobA, DDQ41_18245), as in step 6 of module M00846.
Step 2: Precorrin 2 => Precorrin 3A. S-Adenosyl-L-methionine + Precorrin 2 <=> S-Adenosyl-L-homocysteine + Precorrin 3A + H+ (R03948, EC 2.1.1.130). Catalysed by precorrin-2 C20-methyltransferase / precorrin-3B C17-methyltransferase: DDQ41_16625.
Step 3: Precorrin 3A => Precorrin 3B. Precorrin 3A + Oxygen + NADH + H+ <=> Precorrin 3B + NAD+ + H2O (R05217, EC 1.14.13.83). Catalysed by precorrin-3B synthase: DDQ41_16635.
Step 4: Precorrin 3B => Precorrin 4. S-Adenosyl-L-methionine + Precorrin 3B <=> S-Adenosyl-L-homocysteine + Precorrin 4 (R05180, EC 2.1.1.131). Catalysed by precorrin-2 C20-methyltransferase / precorrin-3B C17-methyltransferase: DDQ41_16625.
Step 5: Precorrin 4 => Precorrin 5. S-Adenosyl-L-methionine + Precorrin 4 <=> S-Adenosyl-L-homocysteine + Precorrin 5 (R05181, EC 2.1.1.133). Catalysed by precorrin-4/cobalt-precorrin-4 C11-methyltransferase: cobM (DDQ41_16615).
Step 6: Precorrin 5 => Precorrin 6X. Precorrin 6X + Acetate + S-Adenosyl-L-homocysteine <=> Precorrin 5 + S-Adenosyl-L-methionine + H2O (R05219, EC 2.1.1.152). Catalysed by precorrin-6A synthase: DDQ41_27060.
Step 7: Precorrin 6X => Precorrin 6Y. Precorrin 6Y + NADP+ <=> Precorrin 6X + NADPH + H+ (R05150, EC 1.3.1.54). Catalysed by precorrin-6A/cobalt-precorrin-6A reductase: DDQ41_16620.
Step 8: Precorrin 6Y => Precorrin 8X. 2 S-Adenosyl-L-methionine + Precorrin 6Y <=> 2 S-Adenosyl-L-homocysteine + Precorrin 8X + CO2 (R05149, EC 2.1.1.132). Catalysed by precorrin-6B C5,15-methyltransferase / cobalt-precorrin-6B C5,C15-methyltransferase: cbiE (DDQ41_01310), DDQ41_16610.
Step 9: Precorrin 8X <=> Hydrogenobyrinate (R05177, EC 5.4.99.61). Catalysed by precorrin-8X/cobalt-precorrin-8 methylmutase: DDQ41_16630.
Step 10: Hydrogenobyrinate => Hydrogenobyrinate a,c diamide. Hydrogenobyrinate + 2 L-Glutamine + 2 ATP + 2 H2O <=> Hydrogenobyrinate a,c diamide + 2 Orthophosphate + 2 L-Glutamate + 2 ADP (R05224, EC 6.3.5.9). Catalysed by cobyrinic acid a,c-diamide synthase: DDQ41_02105.
Step 11: Hydrogenobyrinate a,c diamide => Cob(II)yrinate a,c diamide. Hydrogenobyrinate a,c diamide + Cobalt ion + ATP + H2O <=> Cob(II)yrinate a,c diamide + Orthophosphate + ADP + H+ (R05227, EC 6.6.1.2). Catalysed by cobaltochelatase CobN: DDQ41_16640.

[Cobalamin biosynthesis, cobyrinate a,c-diamide => cobalamin (module M00122, partly present)]
Step 1: Cob(II)yrinate a,c diamide => Adenosyl cobyrinate a,c diamide. 2 ATP + 2 Cob(II)yrinate a,c diamide + [Reduced NADPH---hemoprotein reductase] <=> 2 Triphosphate + 2 Adenosyl cobyrinate a,c diamide + [Oxidized NADPH---hemoprotein reductase] (R12184, EC 2.5.1.17). Catalysed by cob(I)alamin adenosyltransferase: DDQ41_19965; cob(I)alamin adenosyltransferase: cobO (DDQ41_02100).
Step 2: Adenosyl cobyrinate a,c diamide => Adenosyl cobyrinate hexaamide. Adenosyl cobyrinate a,c diamide + 4 L-Glutamine + 4 ATP + 4 H2O <=> Adenosyl cobyrinate hexaamide + 4 L-Glutamate + 4 Orthophosphate + 4 ADP (R05225, EC 6.3.5.10). Catalysed by adenosylcobyric acid synthase: DDQ41_02090.
Step 3: Adenosyl cobyrinate hexaamide => Adenosyl cobinamide. Reaction R07302. No gene is listed for this step.
Step 4: Adenosyl cobinamide => Adenosyl cobinamide phosphate. Adenosyl cobinamide + ATP <=> Adenosyl cobinamide phosphate + ADP (R05221, EC 2.7.1.156). Catalysed by adenosylcobinamide kinase / adenosylcobinamide-phosphate guanylyltransferase: DDQ41_03545. Alternatively: Adenosyl cobinamide + GTP <=> Adenosyl cobinamide phosphate + GDP (R06558, EC 2.7.1.156). Catalysed by adenosylcobinamide kinase / adenosylcobinamide-phosphate guanylyltransferase: DDQ41_03545.
Step 5: Adenosyl cobinamide phosphate => Adenosine-GDP-cobinamide. Adenosyl cobinamide phosphate + GTP <=> Adenosine-GDP-cobinamide + Diphosphate (R05222, EC 2.7.7.62). Catalysed by adenosylcobinamide kinase / adenosylcobinamide-phosphate guanylyltransferase: DDQ41_03545.
Step 6: New starting compound: Dimethylbenzimidazole => N1-(5-Phospho-alpha-D-ribosyl)-5,6-dimethylbenzimidazole. Nicotinate D-ribonucleotide + Dimethylbenzimidazole <=> Nicotinate + N1-(5-Phospho-alpha-D-ribosyl)-5,6-dimethylbenzimidazole + H+ (R04148, EC 2.4.2.21). Catalysed by nicotinate-nucleotide--dimethylbenzimidazole phosphoribosyltransferase: DDQ41_01305, cobT (DDQ41_03550).
Step 7: N1-(5-Phospho-alpha-D-ribosyl)-5,6-dimethylbenzimidazole => alpha-Ribazole. N1-(5-Phospho-alpha-D-ribosyl)-5,6-dimethylbenzimidazole + H2O <=> alpha-Ribazole + Orthophosphate (R04594, EC 3.1.3.73). Catalysed by ribonuclease H / adenosylcobalamin/alpha-ribazole phosphatase: DDQ41_04430.
Step 8: Adenosine-GDP-cobinamide + alpha-Ribazole => Cobamide coenzyme. Cobamide coenzyme + GMP <=> Adenosine-GDP-cobinamide + alpha-Ribazole (R05223, EC 2.7.8.26). Catalysed by adenosylcobinamide-GDP ribazoletransferase: DDQ41_03560.

[Further reactions]
  Sirohydrochlorin => Cobalt-sirohydrochlorin. Sirohydrochlorin + Cobalt ion <=> Cobalt-sirohydrochlorin + 2 H+ (R05807, EC 4.99.1.3). Catalysed by sirohydrochlorin cobaltochelatase: DDQ41_00630.
  Cobalt-sirohydrochlorin => Cobalt-factor III. Cobalt-sirohydrochlorin + S-Adenosyl-L-methionine <=> Cobalt-factor III + S-Adenosyl-L-homocysteine (R05808, EC 2.1.1.151). Catalysed by precorrin-2 C20-methyltransferase / precorrin-3B C17-methyltransferase: DDQ41_16625.
  Cobalt-precorrin 4 => Cobalt-precorrin 5A. Cobalt-precorrin 4 + S-Adenosyl-L-methionine <=> Cobalt-precorrin 5A + S-Adenosyl-L-homocysteine (R05810, EC 2.1.1.271). Catalysed by precorrin-4/cobalt-precorrin-4 C11-methyltransferase: cobM.
  Cobalt-precorrin 6 => Cobalt-dihydro-precorrin 6. Cobalt-precorrin 6 + NADH + H+ <=> Cobalt-dihydro-precorrin 6 + NAD+ (R05812, EC 1.3.1.106). Catalysed by precorrin-6A/cobalt-precorrin-6A reductase: DDQ41_16620.
  Cobalt-dihydro-precorrin 6 => Cobalt-precorrin 7. Cobalt-dihydro-precorrin 6 + S-Adenosyl-L-methionine <=> Cobalt-precorrin 7 + S-Adenosyl-L-homocysteine + CO2 (R07774, EC 2.1.1.196). Catalysed by precorrin-6B C5,15-methyltransferase / cobalt-precorrin-6B C5,C15-methyltransferase: cbiE, DDQ41_16610.
  Cobalt-precorrin 7 => Cobalt-precorrin 8. Cobalt-precorrin 7 + S-Adenosyl-L-methionine <=> Cobalt-precorrin 8 + S-Adenosyl-L-homocysteine (R07775, EC 2.1.1.289). Catalysed by precorrin-6B C5,15-methyltransferase / cobalt-precorrin-6B C5,C15-methyltransferase: cbiE, DDQ41_16610.
  Cobalt-precorrin 8 <=> Cobyrinate (R05814, EC 5.4.99.60). Catalysed by precorrin-8X/cobalt-precorrin-8 methylmutase: DDQ41_16630.
  Cobyrinate => Cob(II)yrinate a,c diamide. Cobyrinate + 2 L-Glutamine + 2 ATP + 2 H2O <=> Cob(II)yrinate a,c diamide + 2 L-Glutamate + 2 ADP + 2 Orthophosphate (R05815, EC 6.3.5.11). Catalysed by cobyrinic acid a,c-diamide synthase: DDQ41_02105.
  12,18-Didecarboxysiroheme <=> Fe-coproporphyrin III (R12001). Catalysed by Fe-coproporphyrin III synthase: DDQ41_14660.
  Cob(I)yrinate a,c diamide => Adenosyl cobyrinate a,c diamide. Cob(I)yrinate a,c diamide + ATP <=> Adenosyl cobyrinate a,c diamide + Triphosphate (R05220, EC 2.5.1.17). Catalysed by cob(I)alamin adenosyltransferase: DDQ41_19965; cob(I)alamin adenosyltransferase: cobO.
  Uroporphyrinogen I => Coproporphyrinogen I. Uroporphyrinogen I <=> Coproporphyrinogen I + 4 CO2 (R04972, EC 4.1.1.37). Catalysed by uroporphyrinogen decarboxylase: DDQ41_26095.
  Protoporphyrin => Magnesium protoporphyrin. ATP + Protoporphyrin + Magnesium cation + H2O <=> ADP + Orthophosphate + Magnesium protoporphyrin + 2 H+ (R03877, EC 6.6.1.1). Catalysed by magnesium chelatase subunit D: DDQ41_02095.
  Fe2+ => Fe3+. Oxygen + 4 Fe2+ + 4 H+ <=> 4 Fe3+ + 2 H2O (R00078, EC 1.16.3.1). Catalysed by bacterioferritin: bfr (DDQ41_03250); multicopper oxidase: DDQ41_03945.
  Biliverdin => Bilirubin. Bilirubin + Oxidised coenzyme F420-(gamma-Glu)n <=> Biliverdin + Reduced coenzyme F420-(gamma-Glu)n (R12481, EC 1.3.98.-). Catalysed by F420H(2)-dependent biliverdin reductase: DDQ41_16985.
  Heme => Heme O. Heme + H2O + trans,trans-Farnesyl diphosphate <=> Heme O + Diphosphate (R07411, EC 2.5.1.141). Catalysed by heme o synthase: DDQ41_02280.
  Heme O => Heme A. Heme O + H2O + 2 Acceptor <=> Heme A + 2 Reduced acceptor (R07412, EC 1.17.99.9). Catalysed by heme a synthase: DDQ41_02265.
  Heme => Biliverdin + Fe2+. Heme + 6 Reduced ferredoxin + 3 Oxygen + 6 H+ <=> Biliverdin + Fe2+ + CO + 6 Oxidized ferredoxin + 3 H2O (R11579, EC 1.14.15.20). Catalysed by heme oxygenase (biliverdin-producing, ferredoxin): DDQ41_04020.
  Cob(I)alamin => Cobamide coenzyme. ATP + Cob(I)alamin <=> Triphosphate + Cobamide coenzyme (R01492, EC 2.5.1.17). Catalysed by cob(I)alamin adenosyltransferase: DDQ41_19965; cob(I)alamin adenosyltransferase: cobO.
  Cobinamide => Adenosyl cobinamide. ATP + Cobinamide <=> Triphosphate + Adenosyl cobinamide (R07268, EC 2.5.1.17). Catalysed by cob(I)alamin adenosyltransferase: DDQ41_19965; cob(I)alamin adenosyltransferase: cobO.

[Compounds on the reference map, across all species]
L-Glutamate; Heme; Glycine; L-Threonine; Cobamide coenzyme; 5-Aminolevulinate; Bilirubin; Biliverdin; Cytochrome c; Cob(II)alamin; Siroheme; Cob(I)alamin; Porphobilinogen; Aquacob(III)alamin; Hydroxymethylbilane; Uroporphyrinogen III; Protoporphyrinogen IX; Hemoglobin; Chlorophyllide; Protoporphyrin; Precorrin 2; Uroporphyrin III; 4,5-Dioxopentanoate; Cyanocobalamin; Protochlorophyllide; L-Glutamyl-tRNA(Glu); Transferrin[Fe(II)]2; Dimethylbenzimidazole; Transferrin[Fe(III)]2; (R)-1-Aminopropan-2-ol; Coproporphyrinogen III; Aminoimidazole ribotide; Magnesium protoporphyrin; (S)-4-Amino-5-oxopentanoate; D-1-Aminopropan-2-ol O-phosphate; Magnesium protoporphyrin monomethyl ester; N1-(5-Phospho-alpha-D-ribosyl)-5,6-dimethylbenzimidazole; Chlorophyll a; Chlorophyll b; Uroporphyrinogen I; Uroporphyrin I; Coproporphyrinogen I; Coproporphyrin I; Coproporphyrin III; Precorrin 3A; Cobyrinate; Cobinamide; alpha-Ribazole; Coenzyme F430; Sirohydrochlorin; Apoferritin; Apotransferrin; Oxyhemoglobin; Myoglobin; Cytochrome a; Catalase; Peroxidase; (3Z)-Phycocyanobilin; Bilirubin beta-diglucuronide; L-Urobilinogen; I-Urobilinogen; D-Urobilinogen; L-Urobilin; Urobilin; D-Urobilin; Pheophytin a; Bacteriopheophytin; (3Z)-Phycoerythrobilin; (3Z)-Phytochromobilin; Precorrin 6Y; Precorrin 6X; Hydrogenobyrinate; Precorrin 3B; Precorrin 4; Precorrin 8X; Precorrin 5; Hydrogenobyrinate a,c diamide; Cob(II)yrinate a,c diamide; Cob(I)yrinate a,c diamide; Adenosyl cobyrinate a,c diamide; Adenosyl cobyrinate hexaamide; Adenosyl cobinamide; Adenosyl cobinamide phosphate; Adenosine-GDP-cobinamide; Bacteriochlorophyll a; Bacteriochlorophyll b; Cobalt-sirohydrochlorin; Cobalt-precorrin 4; Cobalt-precorrin 6; Cobalt-dihydro-precorrin 6; Cobalt-precorrin 8; 15,16-Dihydrobiliverdin; 13(1)-Hydroxy-magnesium-protoporphyrin IX 13-monomethyl ester; 13(1)-Oxo-magnesium-protoporphyrin IX 13-monomethyl ester; Divinylprotochlorophyllide; Divinyl chlorophyllide a; Divinylchlorophyll a; Zn-Bacteriochlorophyll a; L-Threonine O-3-phosphate; Fe2+; Fe3+; Heme A; Heme O; Cobalt-precorrin 5A; Cobalt-precorrin 5B; Cobalt-precorrin 7; 7(1)-Hydroxychlorophyllide a; Chlorophyllide b; Cobalt-factor III; Pheophorbide a; Red chlorophyll catabolite; Pyropheophorbide a; Primary fluorescent chlorophyll catabolite; 7(1)-Hydroxychlorophyll a; 3-Vinylbacteriochlorophyllide a; 3-Hydroxyethylbacteriochlorophyllide a; 3-Hydroxyethylchlorophyllide a; Bacteriochlorophyllide a; Bacteriochlorophyllide b; 8-Ethyl-12-methyl-3-vinylbacteriochlorophyllide d; Bacteriochlorophyllide d; Bacteriochlorophyllide c; Bacteriochlorophyll d; Bacteriochlorophyll c; Ferritin; 5-Oxo-delta-bilirubin; Geranylgeranyl bacteriochlorophyllide a; Fe-coproporphyrin III; 8,12-Diethyl-3-vinylbacteriochlorophyllide d; 12-Ethyl-8-propyl-3-vinylbacteriochlorophyllide d; 12-Ethyl-8-isobutyl-3-vinylbacteriochlorophyllide d; 8-Ethyl-12-methylbacteriochlorophyllide d; 8,12-Diethylbacteriochlorophyllide d; 12-Ethyl-8-propylbacteriochlorophyllide d; 12-Ethyl-8-isobutylbacteriochlorophyllide d; Geranylgeranyl bacteriochlorophyllide b; Nickel-sirohydrochlorin; Nickel-sirohydrochlorin a,c-diamide; 15,17(3)-Seco-F430-17(3)-acid; Bacteriochlorophyllide e; Biliverdin-IX-delta; Biliverdin-IX-beta; 5-Hydroxybenzimidazole; 12,18-Didecarboxysiroheme; Dihydro-heme d1; Heme d1; 5-Methoxybenzimidazole; 5-Methoxy-6-methylbenzimidazole

[Modules complete in this genome]
  Heme biosynthesis, plants and bacteria, glutamate => heme (M00121)
  Siroheme biosynthesis, glutamyl-tRNA => siroheme (M00846)
  Heme biosynthesis, bacteria, glutamyl-tRNA => coproporphyrin III => heme (M00926)

[Related pathways]
  Purine metabolism; Alanine, aspartate and glutamate metabolism; Glycine, serine and threonine metabolism; Riboflavin metabolism
